Organism: Methylosinus sporium. Proteins placed by automatic annotation (unreviewed entries).

Sub-pathway: iminoaspartate from L-aspartate (oxidase route)
Step 1 of 1: L-aspartate oxidase (EC 1.4.3.16). Genes: C5689_10360 (A0A2U1SQW6)
  L-aspartate + O2 = iminosuccinate + H2O2 [RHEA:25876]

Sub-pathway: nicotinate D-ribonucleotide from nicotinate
Step 1 of 1: nicotinate phosphoribosyltransferase (EC 6.3.4.21). Genes: C5689_00765 (A0A2U1SVP6)
  5-phospho-alpha-D-ribose 1-diphosphate + nicotinate + ATP + H2O = nicotinate beta-D-ribonucleotide + ADP + phosphate + diphosphate [RHEA:36163]

Sub-pathway: quinolinate from iminoaspartate
Step 1 of 1: quinolinate synthase (EC 2.5.1.72). Genes: nadA (C5689_10370, A0A2U1SQV4)
  iminosuccinate + dihydroxyacetone phosphate = quinolinate + phosphate + 2 H2O + H(+) [RHEA:25888]

Sub-pathway: nicotinate D-ribonucleotide from quinolinate
Step 1 of 1: nicotinate-nucleotide diphosphorylase (carboxylating) (EC 2.4.2.19). Genes: nadC (C5689_10355, A0A2U1SQU4)
  nicotinate beta-D-ribonucleotide + CO2 + diphosphate = quinolinate + 5-phospho-alpha-D-ribose 1-diphosphate + 2 H(+) [RHEA:12733]

Sub-pathway: deamido-NAD(+) from nicotinate D-ribonucleotide
Step 1 of 1: nicotinate-nucleotide adenylyltransferase (EC 2.7.7.18). Genes: nadD (C5689_07030, A0A2U1SSB9)
  nicotinate beta-D-ribonucleotide + ATP + H(+) = deamido-NAD(+) + diphosphate [RHEA:22860]

Sub-pathway: NAD(+) from deamido-NAD(+) (L-Gln route)
Step 1 of 1: NAD(+) synthase (glutamine-hydrolyzing) (EC 6.3.5.1). Genes: nadE (C5689_11565, A0A2U1SQ77)
  deamido-NAD(+) + L-glutamine + ATP + H2O = L-glutamate + AMP + diphosphate + NAD(+) + H(+) [RHEA:24384]

Pathway: NAD(+) biosynthesis (cofactor biosynthesis) in Methylosinus sporium.
